Target: Rtn3
Organism: Rattus norvegicus (translated from human by orthology)
Identifier: A0A8I6G4J6

Regulation collected from pathway and interaction resources:
- Fgfr1 acts on Rtn3 [HPRD, PhosphoPoint; PMID 15117958]
- Atf6 (Cyclic AMP-dependent transcription factor ATF-6 alpha) induces transcription of Rtn3 [ARACNe-GTEx, TRRUST, DoRothEA confidence A; PMID 17191123]
- Ddit3 induces transcription of Rtn3 [GEREDB, TRRUST, DoRothEA confidence D; PMID 17191123]
- Binding partners, no direction known: A0A0G2K3W8 [HPRD, SPIKE; PMID 16189514]; A6I509 [HPRD, IntAct, SPIKE; PMID 16189514, 29892012, 31515488]; A6JMQ7 [HPRD, SPIKE; PMID 16189514]; Fhip1b [HPRD, SPIKE; PMID 16189514, 17145710]; Fxr2 [HPRD, SPIKE; PMID 16189514, 16713569]; Plekhf2 [HPRD, SPIKE; PMID 16189514]; Ptpn9 [HPRD, HuRI, IntAct, SPIKE; PMID 16189514, 25416956, 31515488]; Rtn4 [HINT, HPRD, HuRI, IntAct, SPIKE; PMID 33961781, 35271311, 12811824, 16189514, 25416956]